Glycerolipid metabolism in Corvus brachyrhynchos

Class: Lipid metabolism. Proteins placed by automatic annotation (unreviewed entries).

Member: diacylglycerol kinase (ATP) (EC 2.7.1.107); acylglycerol kinase (EC 2.7.1.94); ceramide kinase (EC 2.7.1.138). Genes: N302_07276 (A0A091FMN2)
  a 1,2-diacyl-sn-glycerol + ATP = a 1,2-diacyl-sn-glycero-3-phosphate + ADP + H(+) [RHEA:10272]
  1,2-di-(9Z-octadecenoyl)-sn-glycerol + ATP = 1,2-di-(9Z-octadecenoyl)-sn-glycero-3-phosphate + ADP + H(+) [RHEA:40327]
  a 1-acyl-sn-glycerol + ATP = a 1-acyl-sn-glycero-3-phosphate + ADP + H(+) [RHEA:33747]
  1-(5Z,8Z,11Z,14Z-eicosatetraenoyl)-sn-glycerol + ATP = 1-(5Z,8Z,11Z,14Z-eicosatetraenoyl)-sn-glycero-3-phosphate + ADP + H(+) [RHEA:43328]
  a monoacylglycerol + ATP = a monoacyl-sn-glycero-3-phosphate + ADP + H(+) [RHEA:19293]
  a 2-acylglycerol + ATP = a 2-acyl-sn-glycerol 3-phosphate + ADP + H(+) [RHEA:39847]
  1-(9Z-octadecenoyl)-sn-glycerol + ATP = 1-(9Z-octadecenoyl)-sn-glycero-3-phosphate + ADP + H(+) [RHEA:41079]
  1-hexadecanoyl-sn-glycerol + ATP = 1-hexadecanoyl-sn-glycero-3-phosphate + ADP + H(+) [RHEA:43308]
  N-(hexanoyl)sphing-4-enine + ATP = N-hexanoylsphing-4-enine 1-phosphate + ADP + H(+) [RHEA:43312]
  2-(5Z,8Z,11Z,14Z-eicosatetraenoyl)-glycerol + ATP = 2-(5Z,8Z,11Z,14Z-eicosatetraenoyl)-sn-glycero-3-phosphate + ADP + H(+) [RHEA:43316]
  an N-acylsphing-4-enine + ATP = an N-acylsphing-4-enine 1-phosphate + ADP + H(+) [RHEA:17929]
Member: diacylglycerol kinase (ATP) (EC 2.7.1.107). Genes: N302_07271 (A0A091FMJ9)
  a 1,2-diacyl-sn-glycerol + ATP = a 1,2-diacyl-sn-glycero-3-phosphate + ADP + H(+) [RHEA:10272]
  1,2-di-(9Z-octadecenoyl)-sn-glycerol + ATP = 1,2-di-(9Z-octadecenoyl)-sn-glycero-3-phosphate + ADP + H(+) [RHEA:40327]
  1-octadecanoyl-2-(5Z,8Z,11Z,14Z-eicosatetraenoyl)-sn-glycerol + ATP = 1-octadecanoyl-2-(5Z,8Z,11Z,14Z-eicosatetraenoyl)-sn-glycero-3-phosphate + ADP + H(+) [RHEA:40323]
Member: diacylglycerol kinase (ATP) (EC 2.7.1.107); alkylglycerol kinase (EC 2.7.1.93). Genes: N302_05694 (A0A091ERY0)
  a 1,2-diacyl-sn-glycerol + ATP = a 1,2-diacyl-sn-glycero-3-phosphate + ADP + H(+) [RHEA:10272]
  1,2-di-(9Z-octadecenoyl)-sn-glycerol + ATP = 1,2-di-(9Z-octadecenoyl)-sn-glycero-3-phosphate + ADP + H(+) [RHEA:40327]
  1-octadecanoyl-2-(5Z,8Z,11Z,14Z-eicosatetraenoyl)-sn-glycerol + ATP = 1-octadecanoyl-2-(5Z,8Z,11Z,14Z-eicosatetraenoyl)-sn-glycero-3-phosphate + ADP + H(+) [RHEA:40323]
  1-O-hexadecyl-sn-glycerol + ATP = 1-O-hexadecyl-sn-glycero-3-phosphate + ADP + H(+) [RHEA:41672]
  1-O-alkyl-2-acyl-sn-glycerol + ATP = 1-O-alkyl-2-acyl-sn-glycero-3-phosphate + ADP + H(+) [RHEA:44072]
  1-O-hexadecyl-2-acetyl-sn-glycerol + ATP = 1-O-hexadecyl-2-acetyl-sn-glycero-3-phosphate + ADP + H(+) [RHEA:41676]
  a 1-O-alkyl-sn-glycerol + ATP = a 1-O-alkyl-sn-glycero-3-phosphate + ADP + H(+) [RHEA:16937]
Member: diacylglycerol kinase (ATP) (EC 2.7.1.107). Genes: N302_05961 (A0A091ED89)
  a 1,2-diacyl-sn-glycerol + ATP = a 1,2-diacyl-sn-glycero-3-phosphate + ADP + H(+) [RHEA:10272]
  1,2-di-(9Z-octadecenoyl)-sn-glycerol + ATP = 1,2-di-(9Z-octadecenoyl)-sn-glycero-3-phosphate + ADP + H(+) [RHEA:40327]
  1-octadecanoyl-2-(5Z,8Z,11Z,14Z-eicosatetraenoyl)-sn-glycerol + ATP = 1-octadecanoyl-2-(5Z,8Z,11Z,14Z-eicosatetraenoyl)-sn-glycero-3-phosphate + ADP + H(+) [RHEA:40323]
  1,2-didecanoyl-sn-glycerol + ATP = 1,2-didecanoyl-sn-glycero-3-phosphate + ADP + H(+) [RHEA:43428]
Member: diacylglycerol kinase (ATP) (EC 2.7.1.107). Genes: N302_10973 (A0A091E633), N302_05046 (A0A091ENQ4)
  1,2-di-(9Z-octadecenoyl)-sn-glycerol + ATP = 1,2-di-(9Z-octadecenoyl)-sn-glycero-3-phosphate + ADP + H(+) [RHEA:40327]
  a 1,2-diacyl-sn-glycerol + ATP = a 1,2-diacyl-sn-glycero-3-phosphate + ADP + H(+) [RHEA:10272]
Member: diacylglycerol kinase (ATP) (EC 2.7.1.107). Genes: N302_03121 (A0A091F352)
  1,2-di-(9Z-octadecenoyl)-sn-glycerol + ATP = 1,2-di-(9Z-octadecenoyl)-sn-glycero-3-phosphate + ADP + H(+) [RHEA:40327]
  a 1,2-diacyl-sn-glycerol + ATP = a 1,2-diacyl-sn-glycero-3-phosphate + ADP + H(+) [RHEA:10272]
  1-octadecanoyl-2-(5Z,8Z,11Z,14Z-eicosatetraenoyl)-sn-glycerol + ATP = 1-octadecanoyl-2-(5Z,8Z,11Z,14Z-eicosatetraenoyl)-sn-glycero-3-phosphate + ADP + H(+) [RHEA:40323]
  1,2-didecanoyl-sn-glycerol + ATP = 1,2-didecanoyl-sn-glycero-3-phosphate + ADP + H(+) [RHEA:43428]
Member: diacylglycerol kinase (ATP) (EC 2.7.1.107); alkylglycerol kinase (EC 2.7.1.93). Genes: N302_01570 (A0A091F404)
  1,2-di-(9Z-octadecenoyl)-sn-glycerol + ATP = 1,2-di-(9Z-octadecenoyl)-sn-glycero-3-phosphate + ADP + H(+) [RHEA:40327]
  a 1,2-diacyl-sn-glycerol + ATP = a 1,2-diacyl-sn-glycero-3-phosphate + ADP + H(+) [RHEA:10272]
  1-octadecanoyl-2-(5Z,8Z,11Z,14Z-eicosatetraenoyl)-sn-glycerol + ATP = 1-octadecanoyl-2-(5Z,8Z,11Z,14Z-eicosatetraenoyl)-sn-glycero-3-phosphate + ADP + H(+) [RHEA:40323]
  1,2-didecanoyl-sn-glycerol + ATP = 1,2-didecanoyl-sn-glycero-3-phosphate + ADP + H(+) [RHEA:43428]
  1-O-hexadecyl-sn-glycerol + ATP = 1-O-hexadecyl-sn-glycero-3-phosphate + ADP + H(+) [RHEA:41672]
  a 1-O-alkyl-sn-glycerol + ATP = a 1-O-alkyl-sn-glycero-3-phosphate + ADP + H(+) [RHEA:16937]
  1-O-hexadecyl-2-acetyl-sn-glycerol + ATP = 1-O-hexadecyl-2-acetyl-sn-glycero-3-phosphate + ADP + H(+) [RHEA:41676]
  1-O-alkyl-2-acyl-sn-glycerol + ATP = 1-O-alkyl-2-acyl-sn-glycero-3-phosphate + ADP + H(+) [RHEA:44072]
  1-O-hexadecyl-2-(9Z-octadecenoyl)-sn-glycerol + ATP = 1-O-hexadecyl-2-(9Z-octadecenoyl)-sn-glycero-3-phosphate + ADP + H(+) [RHEA:40407]
  1-O-hexadecyl-2-(5Z,8Z,11Z,14Z-eicosatetraenoyl)-sn-glycerol + ATP = 1-O-hexadecyl-2-(5Z,8Z,11Z,14Z-eicosatetraenoyl)-sn-glycero-3-phosphate + ADP + H(+) [RHEA:40403]
  1-hexadecanoyl-2-(9Z-octadecenoyl)-sn-glycerol + ATP = 1-hexadecanoyl-2-(9Z-octadecenoyl)-sn-glycero-3-phosphate + ADP + H(+) [RHEA:43416]
  1,2-di-(5Z,8Z,11Z,14Z)-eicosatetraenoyl-sn-glycerol + ATP = 1,2-di-(5Z,8Z,11Z,14Z)-eicosatetraenoyl-sn-glycero-3-phosphate + ADP + H(+) [RHEA:40351]
  1-eicosanoyl-2-(5Z,8Z,11Z,14Z)-eicosatetraenoyl-sn-glycerol + ATP = 1-eicosanoyl-2-(5Z,8Z,11Z,14Z)-eicosatetraenoyl-sn-glycero-3-phosphate + ADP + H(+) [RHEA:40331]
  1-hexadecanoyl-2-(5Z,8Z,11Z,14Z-eicosatetraenoyl)-sn-glycerol + ATP = 1-hexadecanoyl-2-(5Z,8Z,11Z,14Z-eicosatetraenoyl)-sn-glycero-3-phosphate + ADP + H(+) [RHEA:40335]
  1,2-ditetradecanoyl-sn-glycerol + ATP = 1,2-ditetradecanoyl-sn-glycero-3-phosphate + ADP + H(+) [RHEA:43444]
  1-(9Z-octadecenoyl)-2-hexadecanoyl-sn-glycerol + ATP = 1-(9Z)-octadecenoyl-2-hexadecanoyl-sn-glycero-3-phosphate + ADP + H(+) [RHEA:43420]
  1-octadecanoyl-2-(4Z,7Z,10Z,13Z,16Z,19Z-docosahexaenoyl)-sn-glycerol + ATP = 1-octadecanoyl-2-(4Z,7Z,10Z,13Z,16Z,19Z-docosahexaenoyl)-sn-glycero-3-phosphate + ADP + H(+) [RHEA:40359]
  1-octadecanoyl-2-(9Z-octadecenoyl)-sn-glycerol + ATP = 1-octadecanoyl-2-(9Z-octadecenoyl)-sn-glycero-3-phosphate + ADP + H(+) [RHEA:43424]
